L-rhamnose degradation in Listeria monocytogenes 10403S

Class: Carbohydrate degradation. Proteins placed by automatic annotation (unreviewed entries).

Sub-pathway: glycerone phosphate from L-rhamnose
Step 1 of 3: L-rhamnose isomerase (EC 5.3.1.14). Genes: rhaA (LMRG_02419, A0A0H3GPF6)
  L-rhamnopyranose = L-rhamnulose [RHEA:23160]
Step 2 of 3: rhamnulokinase (EC 2.7.1.5). Genes: rhaB (LMRG_02420, A0A0H3GG32)
  L-rhamnulose + ATP = L-rhamnulose 1-phosphate + ADP + H(+) [RHEA:20117]
Step 3 of 3: rhamnulose-1-phosphate aldolase (EC 4.1.2.19). Genes: rhaD (LMRG_02418, A0A0H3GGR0)
  L-rhamnulose 1-phosphate = (S)-lactaldehyde + dihydroxyacetone phosphate [RHEA:19689]
